# Protein biosynthesis > translation initiation > Pre-Initiation Complex (PIC) module > eIF3 mRNA-to-PIC binding complex > component eIF3d

Organism: Lotus japonicus
Source: MapMan bin assignment (PLAZA 5.0)

Genes assigned to this bin (1):
- Lj6g0027126

Identifier: 17.4.1.3.4
Parent bin: Protein biosynthesis > translation initiation > Pre-Initiation Complex (PIC) module > eIF3 mRNA-to-PIC binding complex
